Organism: Lotus japonicus
Source: MapMan bin assignment (MapMan store resource 543)

Genes assigned to this bin (2):
- lotjagi1g1v0617000
- lotjagi2g1v0082400

MapMan bin: Cell wall organisation > cell wall proteins > hydroxyproline-rich glycoprotein activities > extensin activities > extensin glycosylation > serine alpha-1,3-galactosyltransferase (SGT1)
Identifier: 21.4.1.3.3.1
Parent bin: Cell wall organisation > cell wall proteins > hydroxyproline-rich glycoprotein activities > extensin activities > extensin glycosylation
